Other glycan degradation - Brachyspira pilosicoli WesB
KEGG pathway bpw00511
Organism: Brachyspira pilosicoli WesB (Prokaryotes > Bacteria > Spirochaetota > Brachyspira)
Derived from the reference map by orthology, which does not show that the pathway is active here.
Class: Metabolism > Glycan biosynthesis and metabolism

Genes:
- WESB_2245: glycosyl hydrolase BNR repeat-containing protein [K01186; EC 3.2.1.18]
- WESB_0922: sialidase (neuraminidase) family protein-like protein [K01186; EC 3.2.1.18]
- lacZ (WESB_1129): beta-D-galactosidase [K01190; EC 3.2.1.23]
- WESB_1324: alpha-L-fucosidase [K01206; EC 3.2.1.51]
- WESB_1689: alpha-L-fucosidase [K01206; EC 3.2.1.51]
